Pathway: Arachidonic acid metabolism - Podospora anserina
KEGG pathway pan00590
Organism: Podospora anserina (Eukaryotes > Fungi > Ascomycetes > Sordariomycetes)
The steps and any description are KEGG's general ones. This genome's genes are matched to them by orthology.
Class: Metabolism > Lipid metabolism

Reactions:
- Phosphatidylcholine <=> Arachidonate. Phosphatidylcholine + H2O <=> 1-Acyl-sn-glycero-3-phosphocholine + Arachidonate (R01317, EC 3.1.1.4). Catalysed by TAG lipase / steryl ester hydrolase / phospholipase A2 / LPA acyltransferase: PODANSg2357; cytosolic phospholipase A2: PODANSg6300.
- Leukotriene A4 => Leukotriene B4. Leukotriene A4 + H2O <=> Leukotriene B4 (R03057, EC 3.3.2.6). Catalysed by leukotriene-A4 hydrolase: PODANSg8894.
- 14,15-EET => 14,15-DHET. 14,15-EET + H2O <=> 14,15-DHET (R07108, EC 3.3.2.10). Catalysed by soluble epoxide hydrolase / lipid-phosphate phosphatase: PODANSg2586, PODANSg4881.
- 11,12-EET => 11,12-DHET. 11,12-EET + H2O <=> 11,12-DHET (R07109, EC 3.3.2.10). Catalysed by soluble epoxide hydrolase / lipid-phosphate phosphatase: PODANSg2586, PODANSg4881.
- 8,9-EET => 8,9-DHET. 8,9-EET + H2O <=> 8,9-DHET (R07110, EC 3.3.2.10). Catalysed by soluble epoxide hydrolase / lipid-phosphate phosphatase: PODANSg2586, PODANSg4881.
- 5,6-EET => 5,6-DHET. 5,6-EET + H2O <=> 5,6-DHET (R07111, EC 3.3.2.10). Catalysed by soluble epoxide hydrolase / lipid-phosphate phosphatase: PODANSg2586, PODANSg4881.
